Pathway: Fatty acid degradation - Pseudomonas atacamensis
KEGG pathway pata00071
Organism: Pseudomonas atacamensis (Prokaryotes > Bacteria > other Gammaproteobacteria > Pseudomonas)
Projected from a reference pathway through KEGG orthologs, so not all of it need apply to this organism.
Only part of this genome's gene assignments is listed here.
Class: Metabolism > Lipid metabolism

beta-Oxidation (module M00087, complete in this genome)
1. Palmitoyl-CoA => trans-Hexadec-2-enoyl-CoA. Reaction R01279.
2. trans-Hexadec-2-enoyl-CoA <=> (S)-3-Hydroxyhexadecanoyl-CoA. (S)-3-Hydroxyhexadecanoyl-CoA <=> trans-Hexadec-2-enoyl-CoA + H2O (R04738, EC 4.2.1.17). Catalysed by enoyl-CoA hydratase: JWU58_13655; 3-hydroxyacyl-CoA dehydrogenase / enoyl-CoA hydratase / 3-hydroxybutyryl-CoA epimerase: JWU58_18700; 3-hydroxyacyl-CoA dehydrogenase / enoyl-CoA hydratase / 3-hydroxybutyryl-CoA epimerase / enoyl-CoA isomerase: fadB (JWU58_09415).
3. (S)-3-Hydroxyhexadecanoyl-CoA <=> 3-Oxopalmitoyl-CoA. (S)-3-Hydroxyhexadecanoyl-CoA + NAD+ <=> 3-Oxopalmitoyl-CoA + NADH + H+ (R04737, EC 1.1.1.35). Catalysed by 3-hydroxyacyl-CoA dehydrogenase / enoyl-CoA hydratase / 3-hydroxybutyryl-CoA epimerase: JWU58_18700; 3-hydroxyacyl-CoA dehydrogenase / enoyl-CoA hydratase / 3-hydroxybutyryl-CoA epimerase / enoyl-CoA isomerase: fadB.
4. 3-Oxopalmitoyl-CoA <=> Tetradecanoyl-CoA + Acetyl-CoA. Tetradecanoyl-CoA + Acetyl-CoA <=> CoA + 3-Oxopalmitoyl-CoA (R03991, EC 2.3.1.16). Catalysed by acetyl-CoA acyltransferase: fadA (JWU58_09420).
5. Tetradecanoyl-CoA => trans-Tetradec-2-enoyl-CoA. Reaction R03990.
6. trans-Tetradec-2-enoyl-CoA <=> (S)-3-Hydroxytetradecanoyl-CoA. (S)-3-Hydroxytetradecanoyl-CoA <=> trans-Tetradec-2-enoyl-CoA + H2O (R04740, EC 4.2.1.17). Catalysed by enoyl-CoA hydratase: JWU58_13655; 3-hydroxyacyl-CoA dehydrogenase / enoyl-CoA hydratase / 3-hydroxybutyryl-CoA epimerase: JWU58_18700; 3-hydroxyacyl-CoA dehydrogenase / enoyl-CoA hydratase / 3-hydroxybutyryl-CoA epimerase / enoyl-CoA isomerase: fadB.
7. (S)-3-Hydroxytetradecanoyl-CoA <=> 3-Oxotetradecanoyl-CoA. (S)-3-Hydroxytetradecanoyl-CoA + NAD+ <=> 3-Oxotetradecanoyl-CoA + NADH (R04739, EC 1.1.1.35). Catalysed by 3-hydroxyacyl-CoA dehydrogenase / enoyl-CoA hydratase / 3-hydroxybutyryl-CoA epimerase: JWU58_18700; 3-hydroxyacyl-CoA dehydrogenase / enoyl-CoA hydratase / 3-hydroxybutyryl-CoA epimerase / enoyl-CoA isomerase: fadB.
8. 3-Oxotetradecanoyl-CoA <=> Lauroyl-CoA + Acetyl-CoA. Lauroyl-CoA + Acetyl-CoA <=> CoA + 3-Oxotetradecanoyl-CoA (R03858, EC 2.3.1.16). Catalysed by acetyl-CoA acyltransferase: fadA.
9. Lauroyl-CoA => 2-trans-Dodecenoyl-CoA. Reaction R03857.
10. 2-trans-Dodecenoyl-CoA <=> (S)-3-Hydroxydodecanoyl-CoA. (S)-3-Hydroxydodecanoyl-CoA <=> 2-trans-Dodecenoyl-CoA + H2O (R04170, EC 4.2.1.17). Catalysed by enoyl-CoA hydratase: JWU58_13655; 3-hydroxyacyl-CoA dehydrogenase / enoyl-CoA hydratase / 3-hydroxybutyryl-CoA epimerase: JWU58_18700; 3-hydroxyacyl-CoA dehydrogenase / enoyl-CoA hydratase / 3-hydroxybutyryl-CoA epimerase / enoyl-CoA isomerase: fadB.
11. (S)-3-Hydroxydodecanoyl-CoA <=> 3-Oxododecanoyl-CoA. (S)-3-Hydroxydodecanoyl-CoA + NAD+ <=> 3-Oxododecanoyl-CoA + NADH + H+ (R04741, EC 1.1.1.35). Catalysed by 3-hydroxyacyl-CoA dehydrogenase / enoyl-CoA hydratase / 3-hydroxybutyryl-CoA epimerase: JWU58_18700; 3-hydroxyacyl-CoA dehydrogenase / enoyl-CoA hydratase / 3-hydroxybutyryl-CoA epimerase / enoyl-CoA isomerase: fadB.
12. 3-Oxododecanoyl-CoA <=> Decanoyl-CoA + Acetyl-CoA. Decanoyl-CoA + Acetyl-CoA <=> CoA + 3-Oxododecanoyl-CoA (R04742, EC 2.3.1.16). Catalysed by acetyl-CoA acyltransferase: fadA.
13. Decanoyl-CoA => trans-Dec-2-enoyl-CoA. Reaction R04754.
14. trans-Dec-2-enoyl-CoA <=> (S)-Hydroxydecanoyl-CoA. (S)-Hydroxydecanoyl-CoA <=> trans-Dec-2-enoyl-CoA + H2O (R04744, EC 4.2.1.17). Catalysed by enoyl-CoA hydratase: JWU58_13655; 3-hydroxyacyl-CoA dehydrogenase / enoyl-CoA hydratase / 3-hydroxybutyryl-CoA epimerase: JWU58_18700; 3-hydroxyacyl-CoA dehydrogenase / enoyl-CoA hydratase / 3-hydroxybutyryl-CoA epimerase / enoyl-CoA isomerase: fadB.
15. (S)-Hydroxydecanoyl-CoA <=> 3-Oxodecanoyl-CoA. Reaction R04743.
16. 3-Oxodecanoyl-CoA <=> Octanoyl-CoA + Acetyl-CoA. Octanoyl-CoA + Acetyl-CoA <=> CoA + 3-Oxodecanoyl-CoA (R03778, EC 2.3.1.16). Catalysed by acetyl-CoA acyltransferase: fadA.
17. Octanoyl-CoA => trans-Oct-2-enoyl-CoA. Reaction R03777.
18. trans-Oct-2-enoyl-CoA <=> (S)-3-Hydroxyoctanoyl-CoA. (S)-3-Hydroxyoctanoyl-CoA <=> trans-Oct-2-enoyl-CoA + H2O (R04746, EC 4.2.1.17). Catalysed by enoyl-CoA hydratase: JWU58_13655; 3-hydroxyacyl-CoA dehydrogenase / enoyl-CoA hydratase / 3-hydroxybutyryl-CoA epimerase: JWU58_18700; 3-hydroxyacyl-CoA dehydrogenase / enoyl-CoA hydratase / 3-hydroxybutyryl-CoA epimerase / enoyl-CoA isomerase: fadB.
19. (S)-3-Hydroxyoctanoyl-CoA <=> 3-Oxooctanoyl-CoA. (S)-3-Hydroxyoctanoyl-CoA + NAD+ <=> 3-Oxooctanoyl-CoA + NADH + H+ (R04745, EC 1.1.1.35). Catalysed by 3-hydroxyacyl-CoA dehydrogenase / enoyl-CoA hydratase / 3-hydroxybutyryl-CoA epimerase: JWU58_18700; 3-hydroxyacyl-CoA dehydrogenase / enoyl-CoA hydratase / 3-hydroxybutyryl-CoA epimerase / enoyl-CoA isomerase: fadB.
20. 3-Oxooctanoyl-CoA <=> Hexanoyl-CoA + Acetyl-CoA. Hexanoyl-CoA + Acetyl-CoA <=> CoA + 3-Oxooctanoyl-CoA (R04747, EC 2.3.1.16). Catalysed by acetyl-CoA acyltransferase: fadA.
21. Hexanoyl-CoA => trans-Hex-2-enoyl-CoA. Hexanoyl-CoA + FAD <=> trans-Hex-2-enoyl-CoA + FADH2 (R04751, EC 1.3.8.1). Catalysed by butyryl-CoA dehydrogenase: JWU58_13660.
22. trans-Hex-2-enoyl-CoA <=> (S)-Hydroxyhexanoyl-CoA. (S)-Hydroxyhexanoyl-CoA <=> trans-Hex-2-enoyl-CoA + H2O (R04749, EC 4.2.1.17). Catalysed by enoyl-CoA hydratase: JWU58_13655; 3-hydroxyacyl-CoA dehydrogenase / enoyl-CoA hydratase / 3-hydroxybutyryl-CoA epimerase: JWU58_18700; 3-hydroxyacyl-CoA dehydrogenase / enoyl-CoA hydratase / 3-hydroxybutyryl-CoA epimerase / enoyl-CoA isomerase: fadB.
23. (S)-Hydroxyhexanoyl-CoA <=> 3-Oxohexanoyl-CoA. (S)-Hydroxyhexanoyl-CoA + NAD+ <=> 3-Oxohexanoyl-CoA + NADH + H+ (R04748, EC 1.1.1.35). Catalysed by 3-hydroxyacyl-CoA dehydrogenase / enoyl-CoA hydratase / 3-hydroxybutyryl-CoA epimerase: JWU58_18700; 3-hydroxyacyl-CoA dehydrogenase / enoyl-CoA hydratase / 3-hydroxybutyryl-CoA epimerase / enoyl-CoA isomerase: fadB.
24. 3-Oxohexanoyl-CoA <=> Butanoyl-CoA + Acetyl-CoA. Acetyl-CoA + Butanoyl-CoA <=> CoA + 3-Oxohexanoyl-CoA (R01177, EC 2.3.1.16, 2.3.1.9). Catalysed by acetyl-CoA C-acetyltransferase: JWU58_13665, JWU58_16795, JWU58_18705, JWU58_24110; acetyl-CoA acyltransferase: fadA.
25. Butanoyl-CoA => Crotonoyl-CoA. Butanoyl-CoA + FAD <=> FADH2 + Crotonoyl-CoA (R01175, EC 1.3.8.1). Catalysed by butyryl-CoA dehydrogenase: JWU58_13660.
26. Crotonoyl-CoA <=> (S)-3-Hydroxybutanoyl-CoA. (S)-3-Hydroxybutanoyl-CoA <=> Crotonoyl-CoA + H2O (R03026, EC 4.2.1.17). Catalysed by enoyl-CoA hydratase: JWU58_13655; 3-hydroxyacyl-CoA dehydrogenase / enoyl-CoA hydratase / 3-hydroxybutyryl-CoA epimerase: JWU58_18700; 3-hydroxyacyl-CoA dehydrogenase / enoyl-CoA hydratase / 3-hydroxybutyryl-CoA epimerase / enoyl-CoA isomerase: fadB.
27. (S)-3-Hydroxybutanoyl-CoA <=> Acetoacetyl-CoA. (S)-3-Hydroxybutanoyl-CoA + NAD+ <=> Acetoacetyl-CoA + NADH + H+ (R01975, EC 1.1.1.35). Catalysed by 3-hydroxyacyl-CoA dehydrogenase / enoyl-CoA hydratase / 3-hydroxybutyryl-CoA epimerase: JWU58_18700; 3-hydroxyacyl-CoA dehydrogenase / enoyl-CoA hydratase / 3-hydroxybutyryl-CoA epimerase / enoyl-CoA isomerase: fadB.
28. Acetoacetyl-CoA <=> Acetyl-CoA. 2 Acetyl-CoA <=> CoA + Acetoacetyl-CoA (R00238, EC 2.3.1.16, 2.3.1.9). Catalysed by acetyl-CoA C-acetyltransferase: JWU58_13665, JWU58_16795, JWU58_18705, JWU58_24110; acetyl-CoA acyltransferase: fadA.

Further reactions
- Hexadecanoic acid <=> Palmitoyl-CoA. ATP + Hexadecanoic acid + CoA <=> AMP + Palmitoyl-CoA + Diphosphate (R01280, EC 6.2.1.3). Catalysed by long-chain-fatty-acid---CoA ligase: JWU58_07210.
- (S)-3-Hydroxybutanoyl-CoA <=> (R)-3-Hydroxybutanoyl-CoA (R03276, EC 5.1.2.3). Catalysed by 3-hydroxyacyl-CoA dehydrogenase / enoyl-CoA hydratase / 3-hydroxybutyryl-CoA epimerase: JWU58_18700; 3-hydroxyacyl-CoA dehydrogenase / enoyl-CoA hydratase / 3-hydroxybutyryl-CoA epimerase / enoyl-CoA isomerase: fadB.
- Glutaryl-CoA => Crotonoyl-CoA. Glutaryl-CoA + FAD <=> FADH2 + Crotonoyl-CoA + CO2 (R02487, EC 1.3.8.6). Catalysed by glutaryl-CoA dehydrogenase: JWU58_00010.
- cis,cis-3,6-Dodecadienoyl-CoA <=> trans,cis-Lauro-2,6-dienoyl-CoA (R04756, EC 5.3.3.8). Catalysed by 3-hydroxyacyl-CoA dehydrogenase / enoyl-CoA hydratase / 3-hydroxybutyryl-CoA epimerase / enoyl-CoA isomerase: fadB.
- Primary alcohol <=> Aldehyde. Primary alcohol + NAD+ <=> Aldehyde + NADH + H+ (R00623, EC 1.1.1.1). Catalysed by S-(hydroxymethyl)glutathione dehydrogenase / alcohol dehydrogenase: JWU58_21945; alcohol dehydrogenase: yiaY (JWU58_21050).
- Oxidized rubredoxin => Reduced rubredoxin. 2 Reduced rubredoxin + NAD+ + H+ <=> 2 Oxidized rubredoxin + NADH (R02000, EC 1.18.1.1). Catalysed by rubredoxin---NAD+ reductase: JWU58_01130.

Modules complete in this genome
- beta-Oxidation, acyl-CoA synthesis (M00086)
- beta-Oxidation (M00087)
